A KEGG organism pathway
Organism: Actinomycetospora sp. NBC_00405 (Prokaryotes > Bacteria > Actinomycetota > Actinomycetospora)
The steps and any description are KEGG's general ones. This genome's genes are matched to them by orthology.

[Reaction sequence 1]
Step 1: Pyruvate => (S)-2-Acetolactate. (S)-2-Acetolactate + CO2 <=> 2 Pyruvate (R00226, EC 2.2.1.6). Catalysed by acetolactate synthase I/II/III large subunit: OG774_27925, OG774_28165, OG774_28680, OG774_11205; acetolactate synthase I/III small subunit: ilvN (OG774_11200).
Step 2: (S)-2-Acetolactate <=> 3-Hydroxy-3-methyl-2-oxobutanoic acid (R05071, EC 1.1.1.86). Catalysed by ketol-acid reductoisomerase: ilvC (OG774_11195).
Step 3: 3-Hydroxy-3-methyl-2-oxobutanoic acid <=> (R)-2,3-Dihydroxy-3-methylbutanoate. (R)-2,3-Dihydroxy-3-methylbutanoate + NADP+ <=> 3-Hydroxy-3-methyl-2-oxobutanoic acid + NADPH + H+ (R04440, EC 1.1.1.86). Catalysed by ketol-acid reductoisomerase: ilvC.
  Alternative to steps 2-3: (S)-2-Acetolactate => (R)-2,3-Dihydroxy-3-methylbutanoate. (R)-2,3-Dihydroxy-3-methylbutanoate + NADP+ <=> (S)-2-Acetolactate + NADPH + H+ (R04439, EC 1.1.1.86). Catalysed by ketol-acid reductoisomerase: ilvC.
Step 4: (R)-2,3-Dihydroxy-3-methylbutanoate => 3-Methyl-2-oxobutanoic acid. (R)-2,3-Dihydroxy-3-methylbutanoate <=> 3-Methyl-2-oxobutanoic acid + H2O (R04441, EC 4.2.1.9). Catalysed by dihydroxy-acid dehydratase: ilvD (OG774_11220), ilvD (OG774_17540).
Step 5: 3-Methyl-2-oxobutanoic acid => L-Valine. L-Valine + 2-Oxoglutarate <=> 3-Methyl-2-oxobutanoic acid + L-Glutamate (R01214, EC 2.6.1.42). Catalysed by branched-chain amino acid aminotransferase: OG774_02925.
Step 6: New starting compound: 2-Oxobutanoate => (S)-2-Aceto-2-hydroxybutanoate. Pyruvate + 2-Oxobutanoate <=> (S)-2-Aceto-2-hydroxybutanoate + CO2 (R08648, EC 2.2.1.6). Catalysed by acetolactate synthase I/II/III large subunit: OG774_27925, OG774_28165, OG774_28680, OG774_11205; acetolactate synthase I/III small subunit: ilvN.
Step 7: (S)-2-Aceto-2-hydroxybutanoate <=> (R)-3-Hydroxy-3-methyl-2-oxopentanoate (R05069, EC 1.1.1.86). Catalysed by ketol-acid reductoisomerase: ilvC.
Step 8: (R)-3-Hydroxy-3-methyl-2-oxopentanoate <=> (R)-2,3-Dihydroxy-3-methylpentanoate. (R)-2,3-Dihydroxy-3-methylpentanoate + NADP+ <=> (R)-3-Hydroxy-3-methyl-2-oxopentanoate + NADPH + H+ (R05068, EC 1.1.1.86). Catalysed by ketol-acid reductoisomerase: ilvC.
Step 9: (R)-2,3-Dihydroxy-3-methylpentanoate => (S)-3-Methyl-2-oxopentanoic acid. (R)-2,3-Dihydroxy-3-methylpentanoate <=> (S)-3-Methyl-2-oxopentanoic acid + H2O (R05070, EC 4.2.1.9). Catalysed by dihydroxy-acid dehydratase: ilvD.
Step 10: (S)-3-Methyl-2-oxopentanoic acid => L-Isoleucine. L-Isoleucine + 2-Oxoglutarate <=> (S)-3-Methyl-2-oxopentanoic acid + L-Glutamate (R02199, EC 2.6.1.42). Catalysed by branched-chain amino acid aminotransferase: OG774_02925.

[Reaction sequence 2]
Step 1: 3-Methyl-2-oxobutanoic acid + Acetyl-CoA => alpha-Isopropylmalate. alpha-Isopropylmalate + CoA <=> Acetyl-CoA + 3-Methyl-2-oxobutanoic acid + H2O (R01213, EC 2.3.3.13). Catalysed by 2-isopropylmalate synthase: leuA (OG774_18725).
Step 2: alpha-Isopropylmalate <=> (2R,3S)-3-Isopropylmalate. alpha-Isopropylmalate <=> 2-Isopropylmaleate + H2O (R03968, EC 4.2.1.33). Catalysed by 3-isopropylmalate/(R)-2-methylmalate dehydratase large subunit: leuC (OG774_11070); 3-isopropylmalate/(R)-2-methylmalate dehydratase small subunit: leuD (OG774_11065). Then: (2R,3S)-3-Isopropylmalate <=> 2-Isopropylmaleate + H2O (R04001, EC 4.2.1.33). Catalysed by 3-isopropylmalate/(R)-2-methylmalate dehydratase large subunit: leuC; 3-isopropylmalate/(R)-2-methylmalate dehydratase small subunit: leuD.
Step 3: (2R,3S)-3-Isopropylmalate => 4-Methyl-2-oxopentanoate. (2R,3S)-3-Isopropylmalate + NAD+ <=> (2S)-2-Isopropyl-3-oxosuccinate + NADH + H+ (R04426, EC 1.1.1.85). Catalysed by 3-isopropylmalate dehydrogenase: OG774_11185. Then: 4-Methyl-2-oxopentanoate + CO2 <=> (2S)-2-Isopropyl-3-oxosuccinate (R01652). Non-enzymatic.

[Reaction sequence 3 (genes listed for only part of it)]
Step 1: Pyruvate => (R)-2-Methylmalate. Reaction R07399. No gene is listed for this step.
Step 2: (R)-2-Methylmalate => 2-Methylmaleate. (R)-2-Methylmalate <=> 2-Methylmaleate + H2O (R03896, EC 4.2.1.35). Catalysed by 3-isopropylmalate/(R)-2-methylmalate dehydratase large subunit: leuC; 3-isopropylmalate/(R)-2-methylmalate dehydratase small subunit: leuD.
Step 3: 2-Methylmaleate => D-erythro-3-Methylmalate. 2-Methylmaleate + H2O <=> D-erythro-3-Methylmalate (R03898, EC 4.2.1.35). Catalysed by 3-isopropylmalate/(R)-2-methylmalate dehydratase large subunit: leuC; 3-isopropylmalate/(R)-2-methylmalate dehydratase small subunit: leuD.
Step 4: D-erythro-3-Methylmalate => 2-Oxobutanoate. 2-Oxobutanoate + CO2 + NADH + H+ <=> D-erythro-3-Methylmalate + NAD+ (R00994, EC 1.1.1.85). Catalysed by 3-isopropylmalate dehydrogenase: OG774_11185.

[Further reactions]
  L-Threonine => 2-Oxobutanoate. L-Threonine <=> 2-Oxobutanoate + Ammonia (R00996, EC 4.3.1.19). Catalysed by threonine dehydratase: ilvA (OG774_05260), OG774_26740.
  3-Methyl-2-oxobutanoic acid <=> L-Valine. L-Valine + Pyruvate <=> 3-Methyl-2-oxobutanoic acid + L-Alanine (R01215, EC 2.6.1.66). Catalysed by alanine-synthesizing transaminase: OG774_14520.
  L-Leucine <=> 4-Methyl-2-oxopentanoate. L-Leucine + 2-Oxoglutarate <=> 4-Methyl-2-oxopentanoate + L-Glutamate (R01090, EC 2.6.1.42). Catalysed by branched-chain amino acid aminotransferase: OG774_02925.

[Compounds on the reference map, across all species]
Pyruvate; Acetyl-CoA; 2-Oxobutanoate; L-Leucine; 3-Methyl-2-oxobutanoic acid; L-Valine; L-Threonine; 4-Methyl-2-oxopentanoate; L-Isoleucine; (S)-3-Methyl-2-oxopentanoic acid; 2-Methylmaleate; alpha-Isopropylmalate; (R)-2-Methylmalate; 2-Isopropylmaleate; 3-Hydroxy-3-methyl-2-oxobutanoic acid; (2S)-2-Isopropyl-3-oxosuccinate; (R)-2,3-Dihydroxy-3-methylbutanoate; (2R,3S)-3-Isopropylmalate; (S)-2-Aceto-2-hydroxybutanoate; (R)-2,3-Dihydroxy-3-methylpentanoate; (S)-2-Acetolactate; D-erythro-3-Methylmalate; (R)-3-Hydroxy-3-methyl-2-oxopentanoate

This pathway is Valine, leucine and isoleucine biosynthesis - Actinomycetospora sp. NBC_00405.
KEGG pathway acty00290
Class: Metabolism > Amino acid metabolism

[Modules complete in this genome]
  Valine/isoleucine biosynthesis, pyruvate => valine / 2-oxobutanoate => isoleucine (M00019)
  Isoleucine biosynthesis, threonine => 2-oxobutanoate => isoleucine (M00570)
  Leucine biosynthesis, 2-oxoisovalerate => 2-oxoisocaproate (M00432)

[Related pathways]
  Glycine, serine and threonine metabolism; Valine, leucine and isoleucine degradation; Pyruvate metabolism
